UDP-α-D-glucose biosynthesis I

Organism: Zea mays Ki11
Source: MaizeGDB_E2P2_Ki11 E2P2 pathway table (computationally predicted pathway/genome database)

Identifier: PWY-7343
Synonyms: UDP-D-glucose biosynthesis
Pathway class: UDP-sugar Biosynthesis
Part of: sucrose biosynthesis I (from photosynthesis)
Evidence in the reference record: experimental

Summary (from the reference record of this pathway):
D-glucose is an extremely abundant monosaccharide that is used as an energy source in most organisms, from bacteria to humans. In humans D-glucose is the key source of energy, through aerobic respiration, but other organisms can also metabolize glucose by anaerobic respiration and fermentation. D-Glucose is also used as a precursor for the synthesis of several important substances, such as cellulose and chitin. Many organisms store glucose as an energy and carbon reserve in the form of polymers such as starch and glycogen. In addition, D-glucose is often added onto certain proteins and lipids through glycosylation, which is often critical for their functioning. The form of D-glucose used in biosynthesis is the activated sugar-nucleotide form, and usually the UDP-derived form UDP-α-D-glucose. This common activated form of glucose participates in a variety of enzymatic reactions in the cell, including the synthesis of many polysaccharaides (such as glycogen, starch, laminarin and cellulose), disaccharides (such as sucrose and α,α-trehalose) and a very large number of β-glucosides. It is also the starting molecule for the synthesis of many modified sugars that participate in the synthesis of surface polysaccharides such as the O-antigens of Gram-negative bacteria and the S-layer of Gram-positive bacteria (see superpathway of UDP-glucose-derived O-antigen building blocks biosynthesis). UDP-α-D-glucose can be converted by the enzyme EC 5.1.3.2, UDP-glucose 4-epimerase into UDP-α-D-galactose, which is a precursor for many polysaccharides on its own. It has been suggested that UDP-D-glucose can also act as an extracellular signaling molecule [PMID 12695547].

Steps:
1. D-glucopyranose 6-phosphate <=> α-D-glucopyranose 1-phosphate (EC 5.4.2.2; PHOSPHOGLUCMUT-RXN)
   enzyme: phosphoglucomutase (alpha-D-glucose-1,6-bisphosphate-dependent), encoded by Zm00030ab055240, Zm00030ab159930, Zm00030ab217440, Zm00030ab307430, Zm00030ab310090
2. α-D-glucopyranose 1-phosphate + UTP + H+ <=> UDP-α-D-glucose + diphosphate (EC 2.7.7.64, 2.7.7.9; GLUC1PURIDYLTRANS-RXN)
   enzyme: UTP-monosaccharide-1-phosphate uridylyltransferase, encoded by Zm00030ab228290, Zm00030ab237800, Zm00030ab273490

Genes (8): Zm00030ab055240, Zm00030ab159930, Zm00030ab217440, Zm00030ab307430, Zm00030ab310090, Zm00030ab228290, Zm00030ab237800, Zm00030ab273490
